Organism: Populus trichocarpa
Source: MapMan bin assignment (PLAZA 5.0)

Oxidoreductase (2):
- LOC112326289 (endoplasmic reticulum oxidoreductin-1)
- LOC7454444 (endoplasmic reticulum oxidoreductin-1)

Isomerase (1):
LOC7468535

Isomerase (2):
- LOC18104443 (protein disulfide-isomerase 5-2)
- LOC7467418 (protein disulfide-isomerase 5-2)

Isomerase (4):
- LOC7466459 (protein disulfide-isomerase)
- LOC7469161 (protein disulfide-isomerase)
- LOC7470556 (protein disulfide isomerase-like 1-6)
- LOC7489337 (protein disulfide isomerase-like 1-4)

Isomerase (3):
- LOC7478863 (probable protein disulfide-isomerase A6)
- LOC7491175 (protein disulfide-isomerase 5-1)
- LOC7491269 (probable protein disulfide-isomerase A6)

Isomerase (2):
- LOC7491269 (probable protein disulfide-isomerase A6)
- LOC7478863 (probable protein disulfide-isomerase A6)

MapMan bin: Protein modification > cysteine disulfide formation > endoplasmic reticulum
Identifier: 18.12.1
Parent bin: Protein modification > cysteine disulfide formation
Child terms with annotated genes: Protein modification > cysteine disulfide formation > endoplasmic reticulum > thiol-disulfide oxidoreductase (ERO) (2); Protein modification > cysteine disulfide formation > endoplasmic reticulum > protein disulfide isomerase (PDI-M) (1); Protein modification > cysteine disulfide formation > endoplasmic reticulum > protein disulfide isomerase (PDI-B) (2); Protein modification > cysteine disulfide formation > endoplasmic reticulum > protein disulfide isomerase (PDI-L) (4); Protein modification > cysteine disulfide formation > endoplasmic reticulum > protein disulfide isomerase (PDI-A) (3); Protein modification > cysteine disulfide formation > endoplasmic reticulum > protein disulfide isomerase (PDI-S) (2)
